Tetrahydrofolate interconversion in Spheniscus mendiculus

Class: One-carbon metabolism. Proteins placed by automatic annotation (unreviewed entries).

Member: glycine hydroxymethyltransferase (EC 2.1.2.1). Genes: SHMT1 (FQV24_0008997, A0A8J4I450)
  (6R)-5,10-methylene-5,6,7,8-tetrahydrofolate + glycine + H2O = (6S)-5,6,7,8-tetrahydrofolate + L-serine [RHEA:15481]
Member: methylenetetrahydrofolate reductase (NADPH) (EC 1.5.1.53); methylenetetrahydrofolate reductase [NAD(P)H] (EC 1.5.1.20). Genes: MTHFR (FQV24_0011287, A0A8J4I9T6)
  (6S)-5-methyl-5,6,7,8-tetrahydrofolate + NADP(+) = (6R)-5,10-methylene-5,6,7,8-tetrahydrofolate + NADPH + H(+) [RHEA:19817]
Member: methenyltetrahydrofolate cyclohydrolase (EC 3.5.4.9); formate--tetrahydrofolate ligase (EC 6.3.4.3). Genes: Mthfd1 (FQV24_0006944, A0A8J4IMY4)
  (6R)-5,10-methenyltetrahydrofolate + H2O = (6R)-10-formyltetrahydrofolate + H(+) [RHEA:23700]
  (6S)-5,6,7,8-tetrahydrofolate + formate + ATP = (6R)-10-formyltetrahydrofolate + ADP + phosphate [RHEA:20221]
Other members. Genes: Shmt2 (FQV24_0005940, A0A8J4IKN5), MTHFD1L (FQV24_0011976, A0A8J4MNW3)
